Lipoprotein biosynthesis (N-acyl transfer) in Hymenobacter persicinus

Class: Protein modification. Proteins placed by automatic annotation (unreviewed entries).

Member: apolipoprotein N-acyltransferase (EC 2.3.1.269). Genes: lnt (EWM57_07610, A0A4Q5LCY7)
  N-terminal S-1,2-diacyl-sn-glyceryl-L-cysteinyl-[lipoprotein] + a glycerophospholipid = N-acyl-S-1,2-diacyl-sn-glyceryl-L-cysteinyl-[lipoprotein] + a 2-acyl-sn-glycero-3-phospholipid + H(+) [RHEA:48228]
